# RNA degradation - Geomonas paludis
KEGG pathway gpl03018
Organism: Geomonas paludis (Prokaryotes > Bacteria > Thermodesulfobacteriota > Geomonas)
The steps and any description are KEGG's general ones. This genome's genes are matched to them by orthology.
Class: Genetic Information Processing > Folding, sorting and degradation

[Genes]
  M1B72_18170: Rne/Rng family ribonuclease [K08300; EC 3.1.26.12]
  M1B72_14145: DEAD/DEAH box helicase [K03732; EC 5.6.2.7]
  eno (M1B72_17395): phosphopyruvate hydratase [K01689; EC 4.2.1.11]
  pnp (M1B72_06255): polyribonucleotide nucleotidyltransferase [K00962; EC 2.7.7.8]
  M1B72_16675: DEAD/DEAH box helicase [K11927; EC 5.6.2.7]
  rnr (M1B72_13200): ribonuclease R [K12573; EC 3.1.13.1]
  recQ (M1B72_02155): DNA helicase RecQ [K03654; EC 5.6.2.4]
  M1B72_02630: DEAD/DEAH box helicase [K03654; EC 5.6.2.4]
  rho (M1B72_02045): transcription termination factor Rho [K03628]
  rny (M1B72_04580): ribonuclease Y [K18682; EC 3.1.-.-]
  M1B72_00555: ribonuclease J [K12574; EC 3.1.-.-]
  pfkA (M1B72_12280): 6-phosphofructokinase [K00850; EC 2.7.1.11]
  dnaK (M1B72_03015): molecular chaperone DnaK [K04043]
  groL (M1B72_20705): chaperonin GroEL [K04077; EC 5.6.1.7]
  hfq (M1B72_17475): RNA chaperone Hfq [K03666]
  ppk1 (M1B72_04680): polyphosphate kinase 1 [K00937; EC 2.7.4.1]
  pcnB (M1B72_21560): polynucleotide adenylyltransferase PcnB [K00970; EC 2.7.7.19]
